Purine metabolism - Dehalogenimonas etheniformans
KEGG pathway deth00230
Organism: Dehalogenimonas etheniformans (Prokaryotes > Bacteria > Chloroflexota > Dehalogenimonas)
The steps and any description are KEGG's general ones. This genome's genes are matched to them by orthology.
Only part of this genome's gene assignments is listed here.
Class: Metabolism > Nucleotide metabolism

[Guanine ribonucleotide biosynthesis, IMP => GDP,GTP (module M00050, complete in this genome)]
1) IMP => Xanthosine 5'-phosphate. IMP + NAD+ + H2O <=> Xanthosine 5'-phosphate + NADH + H+ (R01130, EC 1.1.1.205). Catalysed by IMP dehydrogenase: HX448_07890.
2) Xanthosine 5'-phosphate => GMP. ATP + Xanthosine 5'-phosphate + Ammonia <=> AMP + Diphosphate + GMP (R01230, EC 6.3.5.2). Catalysed by GMP synthase (glutamine-hydrolysing): guaA (HX448_05220). Alternatively: ATP + Xanthosine 5'-phosphate + L-Glutamine + H2O <=> AMP + Diphosphate + GMP + L-Glutamate (R01231, EC 6.3.5.2). Catalysed by GMP synthase (glutamine-hydrolysing): guaA.
3) GMP <=> GDP. ATP + GMP <=> ADP + GDP (R00332, EC 2.7.4.8). Catalysed by guanylate kinase: HX448_02065.
4) GDP <=> GTP. ATP + GDP <=> ADP + GTP (R00330, EC 2.7.4.6). Catalysed by nucleoside-diphosphate kinase: ndk (HX448_00060).

[Adenine ribonucleotide biosynthesis, IMP => ADP,ATP (module M00049, complete in this genome)]
1) IMP => N6-(1,2-Dicarboxyethyl)-AMP. GTP + IMP + L-Aspartate <=> GDP + Orthophosphate + N6-(1,2-Dicarboxyethyl)-AMP (R01135, EC 6.3.4.4). Catalysed by adenylosuccinate synthase: HX448_07355.
2) N6-(1,2-Dicarboxyethyl)-AMP => AMP. N6-(1,2-Dicarboxyethyl)-AMP <=> Fumarate + AMP (R01083, EC 4.3.2.2). Catalysed by adenylosuccinate lyase: HX448_05200.
3) AMP <=> ADP. ATP + AMP <=> 2 ADP (R00127, EC 2.7.4.3). Catalysed by adenylate kinase: HX448_02755, HX448_04255.
4) ADP <=> ATP. ATP + NDP <=> ADP + Nucleoside triphosphate (R00331, EC 2.7.4.6). Catalysed by nucleoside-diphosphate kinase: ndk.

[De novo purine biosynthesis, PRPP + glutamine => IMP (module M00048, partly present)]
1) 5-Phospho-alpha-D-ribose 1-diphosphate + L-Glutamine => 5-Phosphoribosylamine. 5-Phosphoribosylamine + Diphosphate + L-Glutamate <=> L-Glutamine + 5-Phospho-alpha-D-ribose 1-diphosphate + H2O (R01072, EC 2.4.2.14). Catalysed by amidophosphoribosyltransferase: HX448_08215.
2) 5-Phosphoribosylamine => 5'-Phosphoribosylglycinamide. ATP + 5-Phosphoribosylamine + Glycine <=> ADP + Orthophosphate + 5'-Phosphoribosylglycinamide (R04144, EC 6.3.4.13). Catalysed by phosphoribosylamine---glycine ligase: purD (HX448_05210).
3) 5'-Phosphoribosylglycinamide => 5'-Phosphoribosyl-N-formylglycinamide. 10-Formyltetrahydrofolate + 5'-Phosphoribosylglycinamide <=> Tetrahydrofolate + 5'-Phosphoribosyl-N-formylglycinamide (R04325, EC 2.1.2.2). Catalysed by phosphoribosylglycinamide formyltransferase 1: HX448_05570.
4) 5'-Phosphoribosyl-N-formylglycinamide => 2-(Formamido)-N1-(5'-phosphoribosyl)acetamidine. ATP + 5'-Phosphoribosyl-N-formylglycinamide + L-Glutamine + H2O <=> ADP + Orthophosphate + 2-(Formamido)-N1-(5'-phosphoribosyl)acetamidine + L-Glutamate (R04463, EC 6.3.5.3). Catalysed by phosphoribosylformylglycinamidine synthase subunit PurQ / glutaminase: purQ (HX448_07880); phosphoribosylformylglycinamidine synthase subunit PurSL: purL (HX448_07875).
5) 2-(Formamido)-N1-(5'-phosphoribosyl)acetamidine => Aminoimidazole ribotide. ATP + 2-(Formamido)-N1-(5'-phosphoribosyl)acetamidine <=> ADP + Orthophosphate + Aminoimidazole ribotide (R04208, EC 6.3.3.1). Catalysed by phosphoribosylformylglycinamidine cyclo-ligase: HX448_00855.
6) Aminoimidazole ribotide => 5-Carboxyamino-1-(5-phospho-D-ribosyl)imidazole. Reaction R07404.
7) 5-Carboxyamino-1-(5-phospho-D-ribosyl)imidazole <=> 1-(5-Phospho-D-ribosyl)-5-amino-4-imidazolecarboxylate (R07405, EC 5.4.99.18). Catalysed by 5-(carboxyamino)imidazole ribonucleotide mutase: purE (HX448_05205).
8) 1-(5-Phospho-D-ribosyl)-5-amino-4-imidazolecarboxylate <=> 1-(5'-Phosphoribosyl)-5-amino-4-(N-succinocarboxamide)-imidazole. ATP + 1-(5-Phospho-D-ribosyl)-5-amino-4-imidazolecarboxylate + L-Aspartate <=> ADP + Orthophosphate + 1-(5'-Phosphoribosyl)-5-amino-4-(N-succinocarboxamide)-imidazole (R04591, EC 6.3.2.6). Catalysed by phosphoribosylaminoimidazole-succinocarboxamide synthase: HX448_05195.
9) 1-(5'-Phosphoribosyl)-5-amino-4-(N-succinocarboxamide)-imidazole <=> 1-(5'-Phosphoribosyl)-5-amino-4-imidazolecarboxamide. 1-(5'-Phosphoribosyl)-5-amino-4-(N-succinocarboxamide)-imidazole <=> Fumarate + 1-(5'-Phosphoribosyl)-5-amino-4-imidazolecarboxamide (R04559, EC 4.3.2.2). Catalysed by adenylosuccinate lyase: HX448_05200.
10) 1-(5'-Phosphoribosyl)-5-amino-4-imidazolecarboxamide => 1-(5'-Phosphoribosyl)-5-formamido-4-imidazolecarboxamide. 10-Formyltetrahydrofolate + 1-(5'-Phosphoribosyl)-5-amino-4-imidazolecarboxamide <=> Tetrahydrofolate + 1-(5'-Phosphoribosyl)-5-formamido-4-imidazolecarboxamide (R04560, EC 2.1.2.3). Catalysed by phosphoribosylaminoimidazolecarboxamide formyltransferase / IMP cyclohydrolase: purH (HX448_00850).
11) 1-(5'-Phosphoribosyl)-5-formamido-4-imidazolecarboxamide <=> IMP. IMP + H2O <=> 1-(5'-Phosphoribosyl)-5-formamido-4-imidazolecarboxamide (R01127, EC 3.5.4.10). Catalysed by phosphoribosylaminoimidazolecarboxamide formyltransferase / IMP cyclohydrolase: purH.

[Deoxyribonucleotide biosynthesis, ADP/GDP/CDP/UDP => dATP/dGTP/dCTP/dUTP (module M00053, partly present)]
1) ADP => dADP. dADP + Thioredoxin disulfide + H2O <=> Thioredoxin + ADP (R02017, EC 1.17.4.1). Catalysed by ribonucleoside-diphosphate reductase alpha chain: HX448_01210, HX448_01255, HX448_02945, HX448_03215, HX448_03380, HX448_03445, HX448_04000, HX448_07565, HX448_09820, HX448_10025.
2) dADP <=> dATP. ATP + dADP <=> ADP + dATP (R01137, EC 2.7.4.6). Catalysed by nucleoside-diphosphate kinase: ndk.
3) New starting compound: GDP => dGDP. dGDP + Thioredoxin disulfide + H2O <=> GDP + Thioredoxin (R02019, EC 1.17.4.1). Catalysed by ribonucleoside-diphosphate reductase alpha chain: HX448_01210, HX448_01255, HX448_02945, HX448_03215, HX448_03380, HX448_03445, HX448_04000, HX448_07565, HX448_09820, HX448_10025.
4) dGDP <=> dGTP. ATP + dGDP <=> ADP + dGTP (R01857, EC 2.7.4.6). Catalysed by nucleoside-diphosphate kinase: ndk.
5) New starting compound: CDP => dCDP. dCDP + Thioredoxin disulfide + H2O <=> Thioredoxin + CDP (R02024, EC 1.17.4.1). Catalysed by ribonucleoside-diphosphate reductase alpha chain: HX448_01210, HX448_01255, HX448_02945, HX448_03215, HX448_03380, HX448_03445, HX448_04000, HX448_07565, HX448_09820, HX448_10025.
6) dCDP => dCTP. ATP + dCDP <=> ADP + dCTP (R02326, EC 2.7.4.6). Catalysed by nucleoside-diphosphate kinase: ndk.
7) New starting compound: UDP => dUDP. dUDP + Thioredoxin disulfide + H2O <=> Thioredoxin + UDP (R02018, EC 1.17.4.1). Catalysed by ribonucleoside-diphosphate reductase alpha chain: HX448_01210, HX448_01255, HX448_02945, HX448_03215, HX448_03380, HX448_03445, HX448_04000, HX448_07565, HX448_09820, HX448_10025.
8) dUDP => dUTP. ATP + dUDP <=> ADP + dUTP (R02331, EC 2.7.4.6). Catalysed by nucleoside-diphosphate kinase: ndk.

[Further reactions]
* IMP => Inosine. IMP + H2O <=> Inosine + Orthophosphate (R01126, EC 3.1.3.5). Catalysed by 5'/3'-nucleotidase: surE (HX448_06605).
* AMP => Adenosine. AMP + H2O <=> Adenosine + Orthophosphate (R00183, EC 3.1.3.5). Catalysed by 5'/3'-nucleotidase: surE.
* GMP => Guanosine. GMP + H2O <=> Guanosine + Orthophosphate (R01227, EC 3.1.3.5). Catalysed by 5'/3'-nucleotidase: surE.
* D-Ribose 5-phosphate => 5-Phospho-alpha-D-ribose 1-diphosphate. ATP + D-Ribose 5-phosphate <=> AMP + 5-Phospho-alpha-D-ribose 1-diphosphate (R01049, EC 2.7.6.1). Catalysed by ribose-phosphate pyrophosphokinase: HX448_09230.
* Adenine => Hypoxanthine. Adenine + H2O <=> Hypoxanthine + Ammonia (R01244, EC 3.5.4.2). Catalysed by adenine deaminase: ade (HX448_06580).
* Hypoxanthine => IMP. IMP + Diphosphate <=> Hypoxanthine + 5-Phospho-alpha-D-ribose 1-diphosphate (R01132, EC 2.4.2.8). Catalysed by hypoxanthine phosphoribosyltransferase: hpt (HX448_06585), hpt (HX448_09750).
* dAMP <=> dADP. ATP + dAMP <=> ADP + dADP (R01547, EC 2.7.4.3). Catalysed by adenylate kinase: HX448_02755, HX448_04255.
* dAMP <=> Deoxyadenosine. dAMP + H2O <=> Deoxyadenosine + Orthophosphate (R02088, EC 3.1.3.5). Catalysed by 5'/3'-nucleotidase: surE.
* Xanthine => Xanthosine 5'-phosphate. Xanthosine 5'-phosphate + Diphosphate <=> Xanthine + 5-Phospho-alpha-D-ribose 1-diphosphate (R02142, EC 2.4.2.8). Catalysed by hypoxanthine phosphoribosyltransferase: hpt.
* Xanthosine 5'-phosphate => Xanthosine. Xanthosine 5'-phosphate + H2O <=> Xanthosine + Orthophosphate (R02719, EC 3.1.3.5). Catalysed by 5'/3'-nucleotidase: surE.
* ADP => P1,P4-Bis(5'-adenosyl)tetraphosphate. ADP + ATP <=> Orthophosphate + P1,P4-Bis(5'-adenosyl)tetraphosphate (R00126, EC 2.7.7.53). Catalysed by ATP adenylyltransferase: HX448_09100.
* ATP => AMP. ATP + H2O <=> AMP + Diphosphate (R00087, EC 3.6.1.9). Catalysed by nucleoside triphosphate diphosphatase: mazG (HX448_01825).
* Guanine => GMP. GMP + Diphosphate <=> Guanine + 5-Phospho-alpha-D-ribose 1-diphosphate (R01229, EC 2.4.2.8). Catalysed by hypoxanthine phosphoribosyltransferase: hpt.
* dGTP => dGMP. dGTP + H2O <=> dGMP + Diphosphate (R01855, EC 3.6.1.-). Catalysed by XTP/dITP diphosphohydrolase: HX448_07300.
* dGMP <=> Deoxyguanosine. dGMP + H2O <=> Deoxyguanosine + Orthophosphate (R01968, EC 3.1.3.5). Catalysed by 5'/3'-nucleotidase: surE.
* dGMP <=> dGDP. ATP + dGMP <=> ADP + dGDP (R02090, EC 2.7.4.8). Catalysed by guanylate kinase: HX448_02065.
* N6-Succino-2-amino-2'-deoxyadenylate => dZMP. N6-Succino-2-amino-2'-deoxyadenylate <=> dZMP + Fumarate (R12851, EC 4.3.2.2). Catalysed by adenylosuccinate lyase: HX448_05200.
* dZMP => dZDP. dZMP + ATP <=> dZDP + ADP (R12852, EC 2.7.4.8). Catalysed by guanylate kinase: HX448_02065.
* dZDP => dZTP. dZDP + ATP <=> dZTP + ADP (R12853, EC 2.7.4.6). Catalysed by nucleoside-diphosphate kinase: ndk.
* dGTP => Deoxyguanosine. dGTP + H2O <=> Deoxyguanosine + Triphosphate (R01856, EC 3.1.5.1). Catalysed by dGTPase: HX448_05890, dgt (HX448_09950).
* GTP => GMP. GTP + H2O <=> GMP + Diphosphate (R00426, EC 3.6.1.9). Catalysed by nucleoside triphosphate diphosphatase: mazG.
* GTP => Guanosine 3'-diphosphate 5'-triphosphate. ATP + GTP <=> AMP + Guanosine 3'-diphosphate 5'-triphosphate (R00429, EC 2.7.6.5). Catalysed by GTP diphosphokinase / guanosine-3',5'-bis(diphosphate) 3'-diphosphatase: HX448_01960.
* Guanosine 3',5'-bis(diphosphate) <=> GDP. Guanosine 3',5'-bis(diphosphate) + H2O <=> GDP + Diphosphate (R00336, EC 3.1.7.2). Catalysed by GTP diphosphokinase / guanosine-3',5'-bis(diphosphate) 3'-diphosphatase: HX448_01960.
* IDP <=> ITP. ATP + IDP <=> ADP + ITP (R00722, EC 2.7.4.6). Catalysed by nucleoside-diphosphate kinase: ndk.
* ITP => IMP. ITP + H2O <=> IMP + Diphosphate (R00720, EC 3.6.1.66). Catalysed by XTP/dITP diphosphohydrolase: HX448_07300; nucleoside triphosphate diphosphatase: mazG.
* ADP-ribose => D-Ribose 5-phosphate. ADP-ribose + H2O <=> AMP + D-Ribose 5-phosphate (R01054, EC 3.6.1.13, 3.6.1.-). Catalysed by ADP-ribose diphosphatase: HX448_07715.
* XTP => Xanthosine 5'-phosphate. XTP + H2O <=> Xanthosine 5'-phosphate + Diphosphate (R02720, EC 3.6.1.66). Catalysed by XTP/dITP diphosphohydrolase: HX448_07300.
* dIDP <=> dITP. ATP + dIDP <=> ADP + dITP (R03530, EC 2.7.4.6). Catalysed by nucleoside-diphosphate kinase: ndk.
* dITP => 2'-Deoxyinosine 5'-phosphate. dITP + H2O <=> 2'-Deoxyinosine 5'-phosphate + Diphosphate (R03531, EC 3.6.1.66). Catalysed by XTP/dITP diphosphohydrolase: HX448_07300.
* 2',3'-Cyclic AMP => 3'-AMP. 2',3'-Cyclic AMP + H2O <=> 3'-AMP (R03537, EC 3.1.4.16). Catalysed by 2',3'-cyclic-nucleotide 2'-phosphodiesterase: HX448_01435.
* 3'-AMP => Adenosine. 3'-AMP + H2O <=> Adenosine + Orthophosphate (R01562, EC 3.1.3.6). Catalysed by 5'/3'-nucleotidase: surE.
* 2',3'-Cyclic GMP => Guanosine 3'-phosphate. 2',3'-Cyclic GMP + H2O <=> Guanosine 3'-phosphate (R05135, EC 3.1.4.16). Catalysed by 2',3'-cyclic-nucleotide 2'-phosphodiesterase: HX448_01435.
* Guanosine 3'-phosphate => Guanosine. Guanosine 3'-phosphate + H2O <=> Guanosine + Orthophosphate (R02148, EC 3.1.3.6). Catalysed by 5'/3'-nucleotidase: surE.
* Adenylyl sulfate => P1,P4-Bis(5'-adenosyl)tetraphosphate. Adenylyl sulfate + ATP <=> Sulfate + P1,P4-Bis(5'-adenosyl)tetraphosphate (R01618, EC 2.7.7.53). Catalysed by ATP adenylyltransferase: HX448_09100.

[Modules complete in this genome]
* Adenine ribonucleotide biosynthesis, IMP => ADP,ATP (M00049)
* Guanine ribonucleotide biosynthesis, IMP => GDP,GTP (M00050)
* PRPP biosynthesis, ribose-5P => PRPP (M00005)
